Steroid degradation - Paraburkholderia phenoliruptrix
KEGG pathway bpx00984
Organism: Paraburkholderia phenoliruptrix (Prokaryotes > Bacteria > Betaproteobacteria > Paraburkholderia)
Genes are placed on KEGG's reference pathway by orthology. The organism may not use every step.
Class: Metabolism > Xenobiotics biodegradation and metabolism

## Reactions
  Cholesterol => Cholest-4-en-3-one. Cholesterol + Oxygen <=> Cholest-4-en-3-one + Hydrogen peroxide (R01459, EC 1.1.3.6). Catalysed by cholesterol oxidase: BUPH_06176.
  3-Hydroxy-9,10-secoandrosta-1,3,5(10)-triene-9,17-dione => 3,4-Dihydroxy-9,10-secoandrosta-1,3,5(10)-triene-9,17-dione. 3-Hydroxy-9,10-secoandrosta-1,3,5(10)-triene-9,17-dione + Reduced FMN + Oxygen <=> 3,4-Dihydroxy-9,10-secoandrosta-1,3,5(10)-triene-9,17-dione + FMN + H2O (R09819, EC 1.14.14.12). Catalysed by 3-hydroxy-9,10-secoandrosta-1,3,5(10)-triene-9,17-dione monooxygenase: BUPH_00943.
